2-deoxy-D-ribose 1-phosphate degradation in Roseivirga seohaensis subsp. aquiponti

Class: Carbohydrate degradation. Proteins placed by automatic annotation (unreviewed entries).

Sub-pathway: D-glyceraldehyde 3-phosphate and acetaldehyde from 2-deoxy-alpha-D-ribose 1-phosphate
Step 2 of 2: deoxyribose-phosphate aldolase (EC 4.1.2.4). Genes: deoC (OB69_16510, A0A0L8AHN0)
  2-deoxy-D-ribose 5-phosphate = D-glyceraldehyde 3-phosphate + acetaldehyde [RHEA:12821]
